Pathway: Pyruvate metabolism - Pogona vitticeps (central bearded dragon)
KEGG pathway pvt00620
Organism: Pogona vitticeps (central bearded dragon) (Eukaryotes > Animals > Reptiles > Squamata)
Projected from a reference pathway through KEGG orthologs, so not all of it need apply to this organism.
Class: Metabolism > Carbohydrate metabolism

Pyruvate oxidation, pyruvate => acetyl-CoA (module M00307, complete in this genome)
1. Pyruvate + Thiamin diphosphate => 2-(alpha-Hydroxyethyl)thiamine diphosphate. Pyruvate + Thiamin diphosphate <=> 2-(alpha-Hydroxyethyl)thiamine diphosphate + CO2 (R00014, EC 1.2.4.1). Catalysed by pyruvate dehydrogenase E1 component subunit alpha: PDHA1 (110076741); pyruvate dehydrogenase E1 component subunit beta: PDHB (110079956).
2. 2-(alpha-Hydroxyethyl)thiamine diphosphate + Enzyme N6-(lipoyl)lysine <=> [Dihydrolipoyllysine-residue acetyltransferase] S-acetyldihydrolipoyllysine + Thiamin diphosphate (R03270, EC 1.2.4.1). Catalysed by pyruvate dehydrogenase E1 component subunit alpha: PDHA1; pyruvate dehydrogenase E1 component subunit beta: PDHB.
3. [Dihydrolipoyllysine-residue acetyltransferase] S-acetyldihydrolipoyllysine <=> Acetyl-CoA + Enzyme N6-(dihydrolipoyl)lysine. Acetyl-CoA + Enzyme N6-(dihydrolipoyl)lysine <=> CoA + [Dihydrolipoyllysine-residue acetyltransferase] S-acetyldihydrolipoyllysine (R02569, EC 2.3.1.12). Catalysed by pyruvate dehydrogenase E2 component (dihydrolipoyllysine-residue acetyltransferase): DLAT (110078693).
- Alternative to steps 1-3: Pyruvate => Acetyl-CoA. Pyruvate + CoA + NAD+ <=> Acetyl-CoA + CO2 + NADH + H+ (R00209, EC 1.2.1.104). Catalysed by pyruvate dehydrogenase E1 component subunit alpha: PDHA1; pyruvate dehydrogenase E1 component subunit beta: PDHB; dihydrolipoyl dehydrogenase: DLD (110070348); pyruvate dehydrogenase E2 component (dihydrolipoyllysine-residue acetyltransferase): DLAT.
4. Enzyme N6-(dihydrolipoyl)lysine <=> Enzyme N6-(lipoyl)lysine. Enzyme N6-(dihydrolipoyl)lysine + NAD+ <=> Enzyme N6-(lipoyl)lysine + NADH + H+ (R07618, EC 1.8.1.4). Catalysed by dihydrolipoyl dehydrogenase: DLD.

Further reactions
- (S)-Malate <=> Pyruvate + CO2. (S)-Malate + NADP+ <=> Pyruvate + CO2 + NADPH + H+ (R00216, EC 1.1.1.40). Catalysed by malate dehydrogenase (oxaloacetate-decarboxylating)(NADP+): ME1 (110079662), ME3 (110087613).
- Oxaloacetate <=> (S)-Malate. (S)-Malate + NAD+ <=> Oxaloacetate + NADH + H+ (R00342, EC 1.1.1.37). Catalysed by malate dehydrogenase: MDH1 (110084218); malate dehydrogenase: MDH2 (110085149).
- Phosphoenolpyruvate => Pyruvate. ATP + Pyruvate <=> ADP + Phosphoenolpyruvate (R00200, EC 2.7.1.40). Catalysed by pyruvate kinase: PKM (110077268); pyruvate kinase isozymes R/L: PKLR (110081059).
- Acetyl phosphate => Acetate. Acetyl phosphate + H2O <=> Acetate + Orthophosphate (R00317, EC 3.6.1.7). Catalysed by acylphosphatase: ACYP1 (110079116), ACYP2 (110087941), 110089970.
- Acetyl-CoA => Acetate. Acetyl-CoA + H2O <=> CoA + Acetate (R00227, EC 3.1.2.1). Catalysed by acetyl-CoA hydrolase: ACOT12 (110077334).
- Acetate <=> Acetyl adenylate. ATP + Acetate <=> Diphosphate + Acetyl adenylate (R00316, EC 6.2.1.1). Catalysed by acetyl-CoA synthetase: ACSS2 (110073349), 110079083, ACSS1 (110079565).
- Acetyl adenylate <=> Acetyl-CoA. Acetyl adenylate + CoA <=> AMP + Acetyl-CoA (R00236, EC 6.2.1.1). Catalysed by acetyl-CoA synthetase: ACSS2, 110079083, ACSS1.
- Acetyl-CoA => Acetoacetyl-CoA. 2 Acetyl-CoA <=> CoA + Acetoacetyl-CoA (R00238, EC 2.3.1.9). Catalysed by acetyl-CoA C-acetyltransferase: ACAT1 (110084086), ACAT2 (110087548).
- (S)-Malate <=> Pyruvate. (S)-Malate + NAD+ <=> Pyruvate + CO2 + NADH + H+ (R00214, EC 1.1.1.38). Catalysed by malate dehydrogenase (oxaloacetate-decarboxylating): ME2 (110088637).
- Pyruvate => Oxaloacetate. ATP + Pyruvate + HCO3- <=> ADP + Orthophosphate + Oxaloacetate (R00344, EC 6.4.1.1). Catalysed by pyruvate carboxylase: PC (110090215).
- Acetyl-CoA => Malonyl-CoA. ATP + Acetyl-CoA + HCO3- <=> ADP + Orthophosphate + Malonyl-CoA (R00742, EC 6.4.1.2). Catalysed by acetyl-CoA carboxylase / biotin carboxylase 2: ACACB (110083411); acetyl-CoA carboxylase / biotin carboxylase 1: ACACA (110075513).
- (R)-Lactate => Pyruvate. (R)-Lactate + 2 Ferricytochrome c <=> Pyruvate + 2 Ferrocytochrome c + 2 H+ (R00197, EC 1.1.2.4). Catalysed by D-lactate dehydrogenase (cytochrome): LDHD (110081274).
- Phosphoenolpyruvate => Pyruvate. Nucleoside triphosphate + Pyruvate <=> NDP + Phosphoenolpyruvate (R02320, EC 2.7.1.40). Catalysed by pyruvate kinase: PKM; pyruvate kinase isozymes R/L: PKLR.
- Oxaloacetate <=> Phosphoenolpyruvate. GTP + Oxaloacetate <=> GDP + Phosphoenolpyruvate + CO2 (R00431, EC 4.1.1.32). Catalysed by phosphoenolpyruvate carboxykinase (GTP): PCK1 (110081096), PCK2 (110087540).
- Oxaloacetate <=> Phosphoenolpyruvate. ITP + Oxaloacetate <=> IDP + Phosphoenolpyruvate + CO2 (R00726, EC 4.1.1.32). Catalysed by phosphoenolpyruvate carboxykinase (GTP): PCK1, PCK2.
- (S)-Malate <=> Fumarate. (S)-Malate <=> Fumarate + H2O (R01082, EC 4.2.1.2). Catalysed by fumarate hydratase, class II: FH (110090574).
- (S)-Lactate <=> Pyruvate. (S)-Lactate + NAD+ <=> Pyruvate + NADH + H+ (R00703, EC 1.1.1.27). Catalysed by L-lactate dehydrogenase: LDHB (110082996), 110088549.
- Ethanol <=> Acetaldehyde. Ethanol + NADP+ <=> Acetaldehyde + NADPH + H+ (R00746, EC 1.1.1.2). Catalysed by alcohol dehydrogenase (NADP+): AKR1A1 (110073749).
- Acetaldehyde <=> Acetate. Acetaldehyde + NAD+ + H2O <=> Acetate + NADH + H+ (R00710, EC 1.2.1.3). Catalysed by aldehyde dehydrogenase (NAD+): ALDH16A1 (110078504), ALDH2 (110083855), 110087384, 110087420; aldehyde dehydrogenase family 9 member A1: ALDH9A1 (110089732); aldehyde dehydrogenase family 7 member A1: ALDH7A1 (110077534).
- Ethanol <=> Acetaldehyde. Ethanol + NAD+ <=> Acetaldehyde + NADH + H+ (R00754, EC 1.1.1.1). Catalysed by S-(hydroxymethyl)glutathione dehydrogenase / alcohol dehydrogenase: 110083974; alcohol dehydrogenase 1/7: 110083967, 110083973, 110083976, 110083977, 110091497, 110091498.
- (R)-S-Lactoylglutathione => (R)-Lactate. (R)-S-Lactoylglutathione + H2O <=> Glutathione + (R)-Lactate (R01736, EC 3.1.2.6). Catalysed by hydroxyacylglutathione hydrolase: HAGH (110085598).
- (R)-Lactaldehyde <=> Methylglyoxal. (R)-Lactaldehyde + NAD+ <=> Methylglyoxal + NADH + H+ (R02527, EC 1.1.1.79). Catalysed by glyoxylate/hydroxypyruvate reductase: GRHPR (110077846).
- (R)-S-Lactoylglutathione <=> Methylglyoxal. (R)-S-Lactoylglutathione <=> Glutathione + Methylglyoxal (R02530, EC 4.4.1.5). Catalysed by lactoylglutathione lyase: GLO1 (110074677).

Modules complete in this genome
- Pyruvate oxidation, pyruvate => acetyl-CoA (M00307)
